Organism: Desulforamulus reducens MI-1. Proteins placed by automatic annotation (unreviewed entries).

Sub-pathway: NH(3) and pyruvate from L-alanine
Step 1 of 1: alanine dehydrogenase (EC 1.4.1.1). Genes: Dred_2866 (A4J8G7)
  L-alanine + NAD(+) + H2O = pyruvate + NH4(+) + NADH + H(+) [RHEA:18405]

Pathway: L-alanine degradation via dehydrogenase pathway (amino-acid degradation) in Desulforamulus reducens MI-1.
